Carbohydrate-active enzymes of one genome, by CAZy family (locus or protein name [GenBank protein]).
Glycoside Hydrolases (GH) in 14 proteins; GlycosylTransferases (GT) in 21 proteins; Polysaccharide Lyases (PL) in 2 proteins; Carbohydrate Esterases (CE) in 2 proteins; Carbohydrate-Binding Modules (CBM) in 4 proteins

GH1
  HMPREF0772_11002 (LacG) [ADQ76464.1]
  HMPREF0772_10235 (BglA) [ADQ75697.1]
GH13
  HMPREF0772_10047 (TreC) [ADQ75509.1]
  HMPREF0772_11634 (MalA) [ADQ77096.1]
GH32
  HMPREF0772_11158 (ScrB) [ADQ76620.1]
GH73
  HMPREF0772_11380 [ADQ76842.1]
  HMPREF0772_10889 (Amid3) [ADQ76351.1]
  HMPREF0772_10543 [ADQ76005.1]
  HMPREF0772_12181 (Amid6) [ADQ77643.1]
GH170
  HMPREF0772_10308 [ADQ75770.1]
GHnc
  HMPREF0772_11096 (SceD) [ADQ76558.1]
  HMPREF0772_11702 [ADQ77164.1]
  HMPREF0772_10621 (fragment) [ADQ76083.1]
  HMPREF0772_11186 [ADQ76648.1]
GT2
  HMPREF0772_10626 [ADQ76088.1]
  HMPREF0772_10244 [ADQ75706.1]
  HMPREF0772_12483 [ADQ77945.1]
  HMPREF0772_10520 (PgaC) [ADQ75982.1]
  HMPREF0772_12547 [ADQ78009.1]
GT4
  HMPREF0772_12624 [ADQ78086.1]
  HMPREF0772_12625 [ADQ78087.1]
  HMPREF0772_10539 (GtfA) [ADQ76001.1]
  HMPREF0772_11746 [ADQ77208.1]
  HMPREF0772_12199 [ADQ77661.1]
  HMPREF0772_10338 (Cap5L) [ADQ75800.1]
  HMPREF0772_10368 (fragment) [ADQ75830.1]
GT8
  HMPREF0772_10540 (GtfB) [ADQ76002.1]
GT26
  HMPREF0772_12551 (TagA) [ADQ78013.1]
GT28
  HMPREF0772_11789 (MurG) [ADQ77251.1]
  HMPREF0772_12217 (YpfP) [ADQ77679.1]
GT51
  HMPREF0772_11270 [ADQ76732.1]
  HMPREF0772_11754 (PbP) [ADQ77216.1]
  HMPREF0772_11423 [ADQ76885.1]
GT119
  HMPREF0772_12119 [ADQ77581.1]
  HMPREF0772_11111 [ADQ76573.1]
PL8
  HMPREF0772_10989 (HysA) [ADQ76451.1]
  HMPREF0772_11345 (Hysa2) [ADQ76807.1]
CE4
  HMPREF0772_10518 (IcaB) [ADQ75980.1]
CE9
  HMPREF0772_12486 (NagA) [ADQ77948.1]
CBM50
  HMPREF0772_11984 (LytN) [ADQ77446.1]
  HMPREF0772_10386 [ADQ75848.1]
CBM50+CBM50
  HMPREF0772_12523 (Amid7) [ADQ77985.1]
CBM50+CBM50+CBM50
  HMPREF0772_10058 (AmiD) [ADQ75520.1]

This is Staphylococcus aureus subsp. aureus TCH60.